ABA biosynthesis and mediated signaling

Organism: Nymphaea colorata
Source: Plant Reactome R-NCO-3899368

Inferred computationally, by protein orthology, from the curated rice pathway; names of forms and residue numbers follow that pathway's proteins.

Part of: Hormone signaling, transport, and metabolism
Sub-pathways:
- Abscisic acid biosynthesis
- Abscisic acid (ABA) mediated signaling

Participating genes (sub-pathways included) (8): NC14G0013790, NC2G0009290, NC2G0285470, NC3G0222180, NC4G0030750, NC6G0254320, NC6G0258460, NC9G0173440